Nucleotides in Oleiphilus messinensis ME102
Subsystem of EMBL GEMs Oleiphilus messinensis ME102, a genome-scale metabolic model of Oleiphilus messinensis ME102. It holds 3 reactions and 3 genes.
The model file names no subsystems; reactions are grouped by the subsystem or pathway that their identifiers have in BiGG, VMH, KEGG or MetaCyc, so a group may be only a fragment of its pathway.

1. Adenylate kinase
   CMP + CTP <=> 2 CDP  (cytosol)
   Genes: WP_087463198.1

2. Adenylate kinase
   CTP + DCMP <=> CDP + DCDP  (cytosol)
   Genes: WP_087463198.1

3. Sulfate adenylyltransferase, EC 2.7.7.4
   ATP + H+ + Sulfate => Adenosine 5'-phosphosulfate + Diphosphate  (cytosol)
   Genes: WP_087460989.1 and WP_087460990.1